Tuberculosis - Mycobacterium spongiae
KEGG pathway mspg05152
Organism: Mycobacterium spongiae (Prokaryotes > Bacteria > Actinomycetota > Mycobacterium)
The steps and any description are KEGG's general ones. This genome's genes are matched to them by orthology.
Class: Human Diseases > Infectious disease: bacterial

## Interactions and regulation (reference wiring, genes placed by orthology)
* Key: -> activation, -| inhibition, => induced expression, =| repressed expression, --- binding, -+- dissociation, ..> indirect effect, -/- lost interaction, ... state change.
* F6B93_05235 [sapM] -| 1-Phosphatidyl-1D-myo-inositol 3-phosphate (dephosphorylation)

## Genes
* F6B93_22020: Rieske 2Fe-2S domain-containing protein [K14952]
* F6B93_21660: hypothetical protein [K14953]
* F6B93_09145: LppX_LprAFG lipoprotein [K14954]
* F6B93_16635: LppX_LprAFG lipoprotein [K14955]
* pstS (F6B93_05295): phosphate ABC transporter substrate-binding protein PstS [K02040]
* pstS (F6B93_11200): phosphate ABC transporter substrate-binding protein PstS [K02040]
* pstS (F6B93_18500): phosphate ABC transporter substrate-binding protein PstS [K02040]
* pstS (F6B93_18515): phosphate ABC transporter substrate-binding protein PstS [K02040]
* pstS (F6B93_18525): phosphate ABC transporter substrate-binding protein PstS [K02040]
* pstS (F6B93_18545): phosphate ABC transporter substrate-binding protein PstS [K02040]
* pstS (F6B93_19520): phosphate ABC transporter substrate-binding protein PstS [K02040]
* dnaK (F6B93_02490): molecular chaperone DnaK [K04043]
* groL (F6B93_03035): chaperonin GroEL [K04077; EC 5.6.1.7]
* groL (F6B93_04795): chaperonin GroEL [K04077; EC 5.6.1.7]
* F6B93_02125: type VII secretion protein EsxS [K14956]
* F6B93_02130: WXG100 family type VII secretion target [K14956]
* F6B93_04690: type VII secretion protein EsxU [K14956]
* F6B93_04695: WXG100 family type VII secretion target [K14956]
* F6B93_04935: WXG100 family type VII secretion target [K14956]
* F6B93_04940: WXG100 family type VII secretion target [K14956]
* F6B93_10845: type VII secretion protein EsxS [K14956]
* F6B93_10850: WXG100 family type VII secretion target [K14956]
* F6B93_11050: WXG100 family type VII secretion target [K14956]
* F6B93_11055: type VII secretion protein EsxI [K14956]
* F6B93_14870: type VII secretion protein EsxI [K14956]
* F6B93_14875: WXG100 family type VII secretion target [K14956]
* F6B93_17710: WXG100 family type VII secretion target [K14956]
* F6B93_17715: type VII secretion protein EsxI [K14956]
* F6B93_20800: type VII secretion protein EsxI [K14956]
* F6B93_20805: WXG100 family type VII secretion target [K14956]
* F6B93_22245: WXG100 family type VII secretion target [K14956]
* F6B93_22250: WXG100 family type VII secretion target [K14956]
* F6B93_22375: secretion protein [K14956]
* F6B93_22380: type VII secretion protein EsxD [K14956]
* F6B93_22435: WXG100 family type VII secretion target [K14956]
* F6B93_22440: WXG100 family type VII secretion target [K14956]
* F6B93_05235: acid phosphatase [K21302; EC 3.1.3.64]
* F6B93_02810: protein kinase [K14949; EC 2.7.11.1]
